A KEGG organism pathway
Organism: Sphingomonas daechungensis (Prokaryotes > Bacteria > Alphaproteobacteria > Sphingomonas)
Projected from a reference pathway through KEGG orthologs, so not all of it need apply to this organism.
Only part of this genome's gene assignments is listed here.

[Reactions]
- (2E)-5-Methylhexa-2,4-dienoyl-CoA => 3-Hydroxy-5-methylhex-4-enoyl-CoA. (2E)-5-Methylhexa-2,4-dienoyl-CoA + H2O <=> 3-Hydroxy-5-methylhex-4-enoyl-CoA (R08093, EC 4.2.1.17). Catalysed by enoyl-CoA hydratase: H9L15_07915.
- cis-2-Methyl-5-isopropylhexa-2,5-dienoyl-CoA => 3-Hydroxy-2,6-dimethyl-5-methylene-heptanoyl-CoA. cis-2-Methyl-5-isopropylhexa-2,5-dienoyl-CoA + H2O <=> 3-Hydroxy-2,6-dimethyl-5-methylene-heptanoyl-CoA (R06411, EC 4.2.1.17). Catalysed by enoyl-CoA hydratase: H9L15_07915.
- trans-2-Methyl-5-isopropylhexa-2,5-dienoyl-CoA => 3-Hydroxy-2,6-dimethyl-5-methylene-heptanoyl-CoA. trans-2-Methyl-5-isopropylhexa-2,5-dienoyl-CoA + H2O <=> 3-Hydroxy-2,6-dimethyl-5-methylene-heptanoyl-CoA (R06412, EC 4.2.1.17). Catalysed by enoyl-CoA hydratase: H9L15_07915.

The pathway described above: Pinene, camphor and geraniol degradation - Sphingomonas daechungensis
KEGG pathway sdh00907
Class: Metabolism > Metabolism of terpenoids and polyketides
